Propanoate degradation in Bifidobacterium subtile

Class: Organic acid metabolism. Proteins placed by automatic annotation (unreviewed entries).

Member: aconitate hydratase (EC 4.2.1.3). Genes: BISU_2248 (A0A087DU47)
  citrate = D-threo-isocitrate [RHEA:10336]
Member: 3-isopropylmalate dehydratase (EC 4.2.1.33). Genes: leuC (BISU_1722, A0A087E421)
  (2R,3S)-3-isopropylmalate = (2S)-2-isopropylmalate [RHEA:32287]
